MapMan bin: Nutrient uptake > nitrogen assimilation > nitrate uptake system > nitrate transporter (NRT2)
Species: Setaria viridis
Database: MapMan bin assignment (PLAZA 5.0)
Identifier: 25.1.2.5
Parent bin: Nutrient uptake > nitrogen assimilation > nitrate uptake system

Genes assigned to this bin (8):
LOC117866651, LOC117854922, LOC117852281, LOC117866632, Sevir.5G290000, LOC117852271, LOC117858261, LOC117866639
